Glycerophospholipid metabolism in Novosphingobium lentum NBRC 107847
Subsystem of EMBL GEMs Novosphingobium lentum NBRC 107847, a genome-scale metabolic model of Novosphingobium lentum NBRC 107847. It holds 102 reactions and 18 genes.
The model file names no subsystems; reactions are grouped by the subsystem or pathway that their identifiers have in BiGG, VMH, KEGG or MetaCyc, so a group may be only a fragment of its pathway.

1. 2-acyl-glycerophospho-ethanolamine acyltransferase (n-C12:0) (2AGPEAT120)
   2-Acyl-sn-glycero-3-phosphoethanolamine (n-C12:0) + ATP + Dodecanoate (n-C12:0) -> AMP + Phosphatidylethanolamine (didodecanoyl, n-C12:0) + Diphosphate  (cytosol)
   Genes: WP_068076563.1 or WP_068077815.1

2. 2-acyl-glycerophospho-ethanolamine acyltransferase (n-C14:0) (2AGPEAT140)
   2-Acyl-sn-glycero-3-phosphoethanolamine (n-C14:0) + ATP + Tetradecanoate (n-C14:0) -> AMP + Phosphatidylethanolamine (ditetradecanoyl, n-C14:0) + Diphosphate  (cytosol)
   Genes: WP_068076563.1 or WP_068077815.1

3. 2-acyl-glycerophospho-ethanolamine acyltransferase (n-C14:1) (2AGPEAT141)
   2-Acyl-sn-glycero-3-phosphoethanolamine (n-C14:1) + ATP + Tetradecenoate (n-C14:1) -> AMP + Phosphatidylethanolamine (ditetradec-7-enoyl, n-C14:1) + Diphosphate  (cytosol)
   Genes: WP_068076563.1 or WP_068077815.1

4. 2-acyl-glycerophospho-ethanolamine acyltransferase (n-C18:1) (2AGPEAT181)
   2-Acyl-sn-glycero-3-phosphoethanolamine (n-C18:1) + ATP + Octadecenoate (n-C18:1) -> AMP + Phosphatidylethanolamine (dioctadec-11-enoyl, n-C18:1) + Diphosphate  (cytosol)
   Genes: WP_068076563.1 or WP_068077815.1

5. Acyl-(acyl carrier protein):phosphate acyltransferase (C12:0) (ACPPAT120)
   Dodecanoyl-ACP (n-C12:0ACP) + H+ + Phosphate -> Acyl carrier protein + Dodecanoly-phosphate (n-C12:0)  (cytosol)
   Genes: WP_068077050.1 or (WP_068077050.1 and WP_068077796.1)

6. Acyl-phosphate:glycerol-3-phosphate acyltransferase (C12:0) (APG3PAT120)
   Dodecanoly-phosphate (n-C12:0) + Glycerol 3-phosphate -> 1-dodecanoyl-sn-glycerol 3-phosphate + H+ + Phosphate  (cytosol)
   Genes: WP_068076377.1

7. 1-tetradecanoyl-sn-glycerol 3-phosphate O-acyltransferase (n-C12:0) (AGPAT120), EC 2.3.1.51
   1-dodecanoyl-sn-glycerol 3-phosphate + Dodecanoyl-ACP (n-C12:0ACP) -> Acyl carrier protein + 1,2-didodecanoyl-sn-glycerol 3-phosphate  (cytosol)
   Genes: WP_068073975.1

8. CDP-diacylglycerol synthetase (n-C12:0) (DASYN120), EC 2.7.7.41
   CTP + H+ + 1,2-didodecanoyl-sn-glycerol 3-phosphate -> CDP-1,2-didodecanoylglycerol + Diphosphate  (cytosol)
   Genes: WP_068074444.1

9. Phosphatidylglycerol synthase (n-C12:0) (PGSA120), EC 2.7.8.5
   CDP-1,2-didodecanoylglycerol + Glycerol 3-phosphate -> CMP + H+ + Phosphatidylglycerophosphate (didodecanoyl, n-C12:0)  (cytosol)
   Genes: WP_068077812.1

10. Phosphatidylglycerol phosphate phosphatase (n-C14:0) (PGPP120), EC 3.1.3.27
   H2O + Phosphatidylglycerophosphate (didodecanoyl, n-C12:0) -> Phosphatidylglycerol (didodecanoyl, n-C12:0) + Phosphate  (cytosol)

11. Acyl-(acyl carrier protein):phosphate acyltransferase (C14:0) (ACPPAT140)
   H+ + Myristoyl-ACP (n-C14:0ACP) + Phosphate -> Acyl carrier protein + Tetradecanoyl-phosphate (n-C14:0)  (cytosol)
   Genes: WP_068077050.1 or (WP_068077050.1 and WP_068077796.1)

12. Acyl-phosphate:glycerol-3-phosphate acyltransferase (C14:0) (APG3PAT140)
   Glycerol 3-phosphate + Tetradecanoyl-phosphate (n-C14:0) -> 1-tetradecanoyl-sn-glycerol 3-phosphate + H+ + Phosphate  (cytosol)
   Genes: WP_068076377.1

13. 1-tetradecanoyl-sn-glycerol 3-phosphate O-acyltransferase (n-C14:0) (AGPAT140), EC 2.3.1.51
   1-tetradecanoyl-sn-glycerol 3-phosphate + Myristoyl-ACP (n-C14:0ACP) -> Acyl carrier protein + 1,2-ditetradecanoyl-sn-glycerol 3-phosphate  (cytosol)
   Genes: WP_068073975.1

14. CDP-diacylglycerol synthetase (n-C14:0) (DASYN140), EC 2.7.7.41
   CTP + H+ + 1,2-ditetradecanoyl-sn-glycerol 3-phosphate -> CDP-1,2-ditetradecanoylglycerol + Diphosphate  (cytosol)
   Genes: WP_068074444.1

15. Phosphatidylglycerol synthase (n-C14:0) (PGSA140)
   CDP-1,2-ditetradecanoylglycerol + Glycerol 3-phosphate -> CMP + H+ + Phosphatidylglycerophosphate (ditetradecanoyl, n-C14:0)  (cytosol)
   Genes: WP_068077812.1

16. Phosphatidylglycerol phosphate phosphatase (n-C14:0) (PGPP140)
   H2O + Phosphatidylglycerophosphate (ditetradecanoyl, n-C14:0) -> Phosphatidylglycerol (ditetradecanoyl, n-C14:0) + Phosphate  (cytosol)

17. Acyl-(acyl carrier protein):phosphate acyltransferase (C14:1) (ACPPAT141)
   H+ + Phosphate + Cis-tetradec-7-enoyl-[acyl-carrier protein] (n-C14:1) -> Acyl carrier protein + Tetradecanoyl-phosphate (n-C14:1)  (cytosol)
   Genes: WP_068077050.1 or (WP_068077050.1 and WP_068077796.1)

18. Acyl-phosphate:glycerol-3-phosphate acyltransferase (C14:1) (APG3PAT141)
   Glycerol 3-phosphate + Tetradecanoyl-phosphate (n-C14:1) -> 1-tetradec-7-enoyl-sn-glycerol 3-phosphate + H+ + Phosphate  (cytosol)
   Genes: WP_068076377.1

19. 1-tetradec-7-enoyl-sn-glycerol 3-phosphate O-acyltransferase (n-C14:1) (AGPAT141), EC 2.3.1.51
   1-tetradec-7-enoyl-sn-glycerol 3-phosphate + Cis-tetradec-7-enoyl-[acyl-carrier protein] (n-C14:1) -> Acyl carrier protein + 1,2-ditetradec-7-enoyl-sn-glycerol 3-phosphate  (cytosol)
   Genes: WP_068073975.1

20. CDP-diacylglycerol synthetase (n-C14:1) (DASYN141), EC 2.7.7.41
   CTP + H+ + 1,2-ditetradec-7-enoyl-sn-glycerol 3-phosphate -> CDP-1,2-ditetradec-7-enoylglycerol + Diphosphate  (cytosol)
   Genes: WP_068074444.1

21. Phosphatidylglycerol synthase (n-C14:1) (PGSA141)
   CDP-1,2-ditetradec-7-enoylglycerol + Glycerol 3-phosphate -> CMP + H+ + Phosphatidylglycerophosphate (ditetradec-7-enoyl, n-C14:1)  (cytosol)
   Genes: WP_068077812.1

22. Phosphatidylglycerol phosphate phosphatase (n-C14:1) (PGPP141)
   H2O + Phosphatidylglycerophosphate (ditetradec-7-enoyl, n-C14:1) -> Phosphatidylglycerol (ditetradec-7-enoyl, n-C14:1) + Phosphate  (cytosol)

23. Acyl-(acyl carrier protein):phosphate acyltransferase (C16:0) (ACPPAT160)
   H+ + Palmitoyl-ACP (n-C16:0ACP) + Phosphate -> Acyl carrier protein + Hexadecanoyl-phosphate (n-C16:0)  (cytosol)
   Genes: WP_068077050.1 or (WP_068077050.1 and WP_068077796.1)

24. Acyl-phosphate:glycerol-3-phosphate acyltransferase (C16:0) (APG3PAT160)
   Glycerol 3-phosphate + Hexadecanoyl-phosphate (n-C16:0) -> 1-hexadecanoyl-sn-glycerol 3-phosphate + H+ + Phosphate  (cytosol)
   Genes: WP_068076377.1

25. 1-hexadecanoyl-sn-glycerol 3-phosphate O-acyltransferase (n-C16:0) (AGPAT160), EC 2.3.1.51
   1-hexadecanoyl-sn-glycerol 3-phosphate + Palmitoyl-ACP (n-C16:0ACP) -> Acyl carrier protein + 1,2-dihexadecanoyl-sn-glycerol 3-phosphate  (cytosol)
   Genes: WP_068073975.1

26. CDP-diacylglycerol synthetase (n-C16:0) (DASYN160), EC 2.7.7.41
   CTP + H+ + 1,2-dihexadecanoyl-sn-glycerol 3-phosphate -> CDP-1,2-dihexadecanoylglycerol + Diphosphate  (cytosol)
   Genes: WP_068074444.1

27. Phosphatidylglycerol synthase (n-C16:0) (PGSA160), EC 2.7.8.5
   CDP-1,2-dihexadecanoylglycerol + Glycerol 3-phosphate -> CMP + H+ + Phosphatidylglycerophosphate (dihexadecanoyl, n-C16:0)  (cytosol)
   Genes: WP_068077812.1

28. Phosphatidylglycerol phosphate phosphatase (n-C16:0) (PGPP160), EC 3.1.3.27
   H2O + Phosphatidylglycerophosphate (dihexadecanoyl, n-C16:0) -> Phosphatidylglycerol (dihexadecanoyl, n-C16:0) + Phosphate  (cytosol)

29. Phosphatidylserine syntase (n-C16:0) (PSSA160), EC 2.7.8.8
   CDP-1,2-dihexadecanoylglycerol + L-Serine -> CMP + H+ + Phosphatidylserine (dihexadecanoyl, n-C16:0)  (cytosol)
   Genes: WP_084356027.1

30. Phosphatidylserine decarboxylase (n-C16:0) (PSD160), EC 4.1.1.65
   H+ + Phosphatidylserine (dihexadecanoyl, n-C16:0) -> CO2 + Phosphatidylethanolamine (dihexadecanoyl, n-C16:0)  (cytosol)
   Genes: WP_068074927.1

31. Acyl-(acyl carrier protein):phosphate acyltransferase (C16:1) (ACPPAT161)
   H+ + Cis-hexadec-9-enoyl-[acyl-carrier protein] (n-C16:1) + Phosphate -> Acyl carrier protein + Hexadecanoyl-phosphate (n-C16:1)  (cytosol)
   Genes: WP_068077050.1 or (WP_068077050.1 and WP_068077796.1)

32. Acyl-phosphate:glycerol-3-phosphate acyltransferase (C16:1) (APG3PAT161)
   Glycerol 3-phosphate + Hexadecanoyl-phosphate (n-C16:1) -> 1-hexadec-9-enoyl-sn-glycerol 3-phosphate + H+ + Phosphate  (cytosol)
   Genes: WP_068076377.1

33. 1-hexadec-7-enoyl-sn-glycerol 3-phosphate O-acyltransferase (n-C16:1) (AGPAT161), EC 2.3.1.51
   1-hexadec-9-enoyl-sn-glycerol 3-phosphate + Cis-hexadec-9-enoyl-[acyl-carrier protein] (n-C16:1) -> Acyl carrier protein + 1,2-dihexadec-9-enoyl-sn-glycerol 3-phosphate  (cytosol)
   Genes: WP_068073975.1

34. CDP-diacylglycerol synthetase (n-C16:1) (DASYN161), EC 2.7.7.41
   CTP + H+ + 1,2-dihexadec-9-enoyl-sn-glycerol 3-phosphate -> CDP-1,2-dihexadec-9-enoylglycerol + Diphosphate  (cytosol)
   Genes: WP_068074444.1

35. Phosphatidylglycerol synthase (n-C16:1) (PGSA161), EC 2.7.8.5
   CDP-1,2-dihexadec-9-enoylglycerol + Glycerol 3-phosphate -> CMP + H+ + Phosphatidylglycerophosphate (dihexadec-9-enoyl, n-C16:1)  (cytosol)
   Genes: WP_068077812.1

36. Acyl-(acyl carrier protein):phosphate acyltransferase (C18:0) (ACPPAT180)
   H+ + Octadecanoyl-ACP (n-C18:0ACP) + Phosphate -> Acyl carrier protein + Octadecanoyl-phosphate (n-C18:0)  (cytosol)
   Genes: WP_068077050.1 or (WP_068077050.1 and WP_068077796.1)

37. Acyl-phosphate:glycerol-3-phosphate acyltransferase (C18:0) (APG3PAT180)
   Glycerol 3-phosphate + Octadecanoyl-phosphate (n-C18:0) -> 1-octadecanoyl-sn-glycerol 3-phosphate + H+ + Phosphate  (cytosol)
   Genes: WP_068076377.1

38. 1-octadecanoyl-sn-glycerol 3-phosphate O-acyltransferase (n-C18:0) (AGPAT180), EC 2.3.1.51
   1-octadecanoyl-sn-glycerol 3-phosphate + Octadecanoyl-ACP (n-C18:0ACP) -> Acyl carrier protein + 1,2-dioctadecanoyl-sn-glycerol 3-phosphate  (cytosol)
   Genes: WP_068073975.1

39. CDP-diacylglycerol synthetase (n-C18:0) (DASYN180), EC 2.7.7.41
   CTP + H+ + 1,2-dioctadecanoyl-sn-glycerol 3-phosphate -> CDP-1,2-dioctadecanoylglycerol + Diphosphate  (cytosol)
   Genes: WP_068074444.1

40. Phosphatidylglycerol synthase (n-C18:0) (PGSA180), EC 2.7.8.5
   CDP-1,2-dioctadecanoylglycerol + Glycerol 3-phosphate -> CMP + H+ + Phosphatidylglycerophosphate (dioctadecanoyl, n-C18:0)  (cytosol)
   Genes: WP_068077812.1

41. Phosphatidylglycerol phosphate phosphatase (n-C18:0) (PGPP180), EC 3.1.3.27
   H2O + Phosphatidylglycerophosphate (dioctadecanoyl, n-C18:0) -> Phosphatidylglycerol (dioctadecanoyl, n-C18:0) + Phosphate  (cytosol)

42. Phosphatidylserine syntase (n-C18:0) (PSSA180), EC 2.7.8.8
   CDP-1,2-dioctadecanoylglycerol + L-Serine -> CMP + H+ + Phosphatidylserine (dioctadecanoyl, n-C18:0)  (cytosol)
   Genes: WP_084356027.1

43. Phosphatidylserine decarboxylase (n-C18:0) (PSD180), EC 4.1.1.65
   H+ + Phosphatidylserine (dioctadecanoyl, n-C18:0) -> CO2 + Phosphatidylethanolamine (dioctadecanoyl, n-C18:0)  (cytosol)
   Genes: WP_068074927.1

44. Acyl-(acyl carrier protein):phosphate acyltransferase (C18:1) (ACPPAT181)
   H+ + Cis-octadec-11-enoyl-[acyl-carrier protein] (n-C18:1) + Phosphate -> Acyl carrier protein + Octadecanoyl-phosphate (n-C18:1)  (cytosol)
   Genes: WP_068077050.1 or (WP_068077050.1 and WP_068077796.1)

45. Acyl-phosphate:glycerol-3-phosphate acyltransferase (C18:1) (APG3PAT181)
   Glycerol 3-phosphate + Octadecanoyl-phosphate (n-C18:1) -> 1-octadec-11-enoyl-sn-glycerol 3-phosphate + H+ + Phosphate  (cytosol)
   Genes: WP_068076377.1

46. 1-octadec-7-enoyl-sn-glycerol 3-phosphate O-acyltransferase (n-C18:1) (AGPAT181), EC 2.3.1.51
   1-octadec-11-enoyl-sn-glycerol 3-phosphate + Cis-octadec-11-enoyl-[acyl-carrier protein] (n-C18:1) -> Acyl carrier protein + 1,2-dioctadec-11-enoyl-sn-glycerol 3-phosphate  (cytosol)
   Genes: WP_068073975.1

47. CDP-diacylglycerol synthetase (n-C18:1) (DASYN181), EC 2.7.7.41
   CTP + H+ + 1,2-dioctadec-11-enoyl-sn-glycerol 3-phosphate -> CDP-1,2-dioctadec-11-enoylglycerol + Diphosphate  (cytosol)
   Genes: WP_068074444.1

48. Phosphatidylglycerol synthase (n-C18:1) (PGSA181), EC 2.7.8.5
   CDP-1,2-dioctadec-11-enoylglycerol + Glycerol 3-phosphate -> CMP + H+ + Phosphatidylglycerophosphate (dioctadec-11-enoyl, n-C18:1)  (cytosol)
   Genes: WP_068077812.1

49. Phosphatidylglycerol phosphate phosphatase (n-C18:1) (PGPP181), EC 3.1.3.27
   H2O + Phosphatidylglycerophosphate (dioctadec-11-enoyl, n-C18:1) -> Phosphatidylglycerol (dioctadec-11-enoyl, n-C18:1) + Phosphate  (cytosol)

50. Lysophospholipase L2 (2-acylglycerophosphoethanolamine, n-C16:0) (LPLIPAL2E160), EC 3.1.1.5
   2-Acyl-sn-glycero-3-phosphoethanolamine (n-C16:0) + H2O -> Sn-Glycero-3-phosphoethanolamine + H+ + Hexadecanoate (n-C16:0)  (cytosol)
   Genes: WP_084355769.1 or WP_084355998.1

51. Glycerophosphodiester phosphodiesterase (Glycerophosphoethanolamine) (GPDDA2), EC 3.1.4.46
   Sn-Glycero-3-phosphoethanolamine + H2O -> Ethanolamine + Glycerol 3-phosphate + H+  (cytosol)
   Genes: WP_068075626.1 or WP_068076070.1

52. Glycerol-3-phosphate dehydrogenase (NAD) (G3PD1), EC 1.1.1.94
   Glycerol 3-phosphate + Nicotinamide adenine dinucleotide <-> Dihydroxyacetone phosphate + H+ + Nicotinamide adenine dinucleotide - reduced  (cytosol)
   Genes: WP_068077220.1 or WP_084355841.1

53. 2-acyl-glycerophospho-ethanolamine acyltransferase (n-C16:0) (2AGPEAT160), EC 2.3.1.40
   2-Acyl-sn-glycero-3-phosphoethanolamine (n-C16:0) + ATP + Hexadecanoate (n-C16:0) -> AMP + Phosphatidylethanolamine (dihexadecanoyl, n-C16:0) + Diphosphate  (cytosol)
   Genes: WP_068076563.1 or WP_068077815.1

54. Lysophospholipase L2 (2-acylglycerophosphoethanolamine, n-C18:0) (LPLIPAL2E180), EC 3.1.1.5
   2-Acyl-sn-glycero-3-phosphoethanolamine (n-C18:0) + H2O -> Sn-Glycero-3-phosphoethanolamine + H+ + Octadecanoate (n-C18:0)  (cytosol)
   Genes: WP_084355769.1 or WP_084355998.1

55. 2-acyl-glycerophospho-ethanolamine acyltransferase (n-C18:0) (2AGPEAT180), EC 2.3.1.40
   2-Acyl-sn-glycero-3-phosphoethanolamine (n-C18:0) + ATP + Octadecanoate (n-C18:0) -> AMP + Phosphatidylethanolamine (dioctadecanoyl, n-C18:0) + Diphosphate  (cytosol)
   Genes: WP_068076563.1 or WP_068077815.1

56. Lysophospholipase L2 (2-acylglycerophosphoglycerol, n-C16:1) (LPLIPAL2G161)
   2-Acyl-sn-glycero-3-phosphoglycerol (n-C16:1) + H2O -> Glycerophosphoglycerol + H+ + Hexadecenoate (n-C16:1)  (cytosol)
   Genes: WP_084355998.1

57. Glycerophosphodiester phosphodiesterase (Glycerophosphoglycerol) (GPDDA4), EC 3.1.4.46
   Glycerophosphoglycerol + H2O -> Glycerol + Glycerol 3-phosphate + H+  (cytosol)
   Genes: WP_068076070.1

58. 2-acyl-glycerophospho-ethanolamine acyltransferase (n-C16:1) (2AGPEAT161)
   2-Acyl-sn-glycero-3-phosphoethanolamine (n-C16:1) + ATP + Hexadecenoate (n-C16:1) -> AMP + Phosphatidylethanolamine (dihexadec-9enoyl, n-C16:1) + Diphosphate  (cytosol)
   Genes: WP_068076563.1 or WP_068077815.1

59. 2-acyl-glycerophospho-glycerol acyltransferase (n-C16:1) (2AGPGAT161)
   2-Acyl-sn-glycero-3-phosphoglycerol (n-C16:1) + ATP + Hexadecenoate (n-C16:1) -> AMP + Phosphatidylglycerol (dihexadec-9-enoyl, n-C16:1) + Diphosphate  (cytosol)
   Genes: WP_068076563.1 or WP_068077815.1

60. Phosphatidylglycerol phosphate phosphatase (periplasm, n-C14:0) (PGPP120pp), EC 3.1.3.27
   H2O + Phosphatidylglycerophosphate (didodecanoyl, n-C12:0) -> Phosphatidylglycerol (didodecanoyl, n-C12:0) + Phosphate  (periplasm)

61. Cardiolipin synthase (periplasmic, n-C12:0) (CLPNS120pp)
   2 Phosphatidylglycerol (didodecanoyl, n-C12:0) <-> Cardiolipin (tetradodecanoyl, n-C12:0) + Glycerol  (periplasm)
   Genes: WP_068074007.1

62. Cardiolipin hydrolase (periplasm, n-C12:0) (CLPNH120pp)
   Cardiolipin (tetradodecanoyl, n-C12:0) + H2O -> H+ + 1,2-didodecanoyl-sn-glycerol 3-phosphate + Phosphatidylglycerol (didodecanoyl, n-C12:0)  (periplasm)

63. Phospholipase A2 (phosphatidate, n-C12:0) (periplasm) (PLIPA2A120pp), EC 3.1.1.4
   H2O + 1,2-didodecanoyl-sn-glycerol 3-phosphate -> 1-dodecanoyl-sn-glycerol 3-phosphate + Dodecanoate (n-C12:0) + H+  (periplasm)

64. Lysophospholipase L1 (2-acylglycerophosphotidate, n-C12:0) (periplasm) (LPLIPAL1A120pp), EC 3.1.1.5
   1-dodecanoyl-sn-glycerol 3-phosphate + H2O -> Dodecanoate (n-C12:0) + Glycerol 3-phosphate + H+  (periplasm)
   Genes: WP_068074062.1

65. Cardiolipin synthase (periplasmic, n-C14:0) (CLPNS140pp)
   2 Phosphatidylglycerol (ditetradecanoyl, n-C14:0) <-> Cardiolipin (tetratetradecanoyl, n-C14:0) + Glycerol  (periplasm)
   Genes: WP_068074007.1

66. Cardiolipin hydrolase (periplasm, n-C14:0) (CLPNH140pp)
   Cardiolipin (tetratetradecanoyl, n-C14:0) + H2O -> H+ + 1,2-ditetradecanoyl-sn-glycerol 3-phosphate + Phosphatidylglycerol (ditetradecanoyl, n-C14:0)  (periplasm)

67. Phospholipase A2 (phosphatidate, n-C14:0) (periplasm) (PLIPA2A140pp), EC 3.1.1.4
   H2O + 1,2-ditetradecanoyl-sn-glycerol 3-phosphate -> 1-tetradecanoyl-sn-glycerol 3-phosphate + H+ + Tetradecanoate (n-C14:0)  (periplasm)

68. Lysophospholipase L1 (2-acylglycerophosphotidate, n-C14:0) (periplasm) (LPLIPAL1A140pp), EC 3.1.1.5
   1-tetradecanoyl-sn-glycerol 3-phosphate + H2O -> Glycerol 3-phosphate + H+ + Tetradecanoate (n-C14:0)  (periplasm)
   Genes: WP_068074062.1

69. Cardiolipin synthase (periplasmic, n-C14:1) (CLPNS141pp)
   2 Phosphatidylglycerol (ditetradec-7-enoyl, n-C14:1) <-> Cardiolipin (tetratetradec-7-enoyl, n-C14:1) + Glycerol  (periplasm)
   Genes: WP_068074007.1

70. Cardiolipin hydrolase (periplasm, n-C14:1) (CLPNH141pp)
   Cardiolipin (tetratetradec-7-enoyl, n-C14:1) + H2O -> H+ + 1,2-ditetradec-7-enoyl-sn-glycerol 3-phosphate + Phosphatidylglycerol (ditetradec-7-enoyl, n-C14:1)  (periplasm)

71. Phospholipase A2 (phosphatidate, n-C14:1) (periplasm) (PLIPA2A141pp), EC 3.1.1.4
   H2O + 1,2-ditetradec-7-enoyl-sn-glycerol 3-phosphate -> 1-tetradec-7-enoyl-sn-glycerol 3-phosphate + H+ + Tetradecenoate (n-C14:1)  (periplasm)

72. Lysophospholipase L1 (2-acylglycerophosphotidate, n-C14:1) (periplasm) (LPLIPAL1A141pp), EC 3.1.1.5
   1-tetradec-7-enoyl-sn-glycerol 3-phosphate + H2O -> Glycerol 3-phosphate + H+ + Tetradecenoate (n-C14:1)  (periplasm)
   Genes: WP_068074062.1

73. Cardiolipin synthase (periplasmic, n-C16:0) (CLPNS160pp)
   2 Phosphatidylglycerol (dihexadecanoyl, n-C16:0) <-> Cardiolipin (tetrahexadecanoyl, n-C16:0) + Glycerol  (periplasm)
   Genes: WP_068074007.1

74. Cardiolipin hydrolase (periplasm, n-C16:0) (CLPNH160pp)
   Cardiolipin (tetrahexadecanoyl, n-C16:0) + H2O -> H+ + 1,2-dihexadecanoyl-sn-glycerol 3-phosphate + Phosphatidylglycerol (dihexadecanoyl, n-C16:0)  (periplasm)

75. Phospholipase A2 (phosphatidate, n-C16:0) (periplasm) (PLIPA2A160pp), EC 3.1.1.4
   H2O + 1,2-dihexadecanoyl-sn-glycerol 3-phosphate -> 1-hexadecanoyl-sn-glycerol 3-phosphate + H+ + Hexadecanoate (n-C16:0)  (periplasm)

76. Lysophospholipase L1 (2-acylglycerophosphotidate, n-C16:0) (periplasm) (LPLIPAL1A160pp), EC 3.1.1.5
   1-hexadecanoyl-sn-glycerol 3-phosphate + H2O -> Glycerol 3-phosphate + H+ + Hexadecanoate (n-C16:0)  (periplasm)
   Genes: WP_068074062.1

77. Cardiolipin synthase (periplasmic, n-C16:1) (CLPNS161pp)
   2 Phosphatidylglycerol (dihexadec-9-enoyl, n-C16:1) <-> Cardiolipin (tetrahexadec-9-enoyl, n-C16:1) + Glycerol  (periplasm)
   Genes: WP_068074007.1

78. Cardiolipin hydrolase (periplasm, n-C16:1) (CLPNH161pp)
   Cardiolipin (tetrahexadec-9-enoyl, n-C16:1) + H2O -> H+ + 1,2-dihexadec-9-enoyl-sn-glycerol 3-phosphate + Phosphatidylglycerol (dihexadec-9-enoyl, n-C16:1)  (periplasm)

79. Phospholipase A2 (phosphatidate, n-C16:1) (periplasm) (PLIPA2A161pp)
   H2O + 1,2-dihexadec-9-enoyl-sn-glycerol 3-phosphate -> 1-hexadec-9-enoyl-sn-glycerol 3-phosphate + H+ + Hexadecenoate (n-C16:1)  (periplasm)

80. Lysophospholipase L1 (2-acylglycerophosphotidate, n-C16:1) (periplasm) (LPLIPAL1A161pp)
   1-hexadec-9-enoyl-sn-glycerol 3-phosphate + H2O -> Glycerol 3-phosphate + H+ + Hexadecenoate (n-C16:1)  (periplasm)
   Genes: WP_068074062.1

81. Phospholipase A1 (phosphatidylglycerol, n-C16:1) (periplasm) (PLIPA1G161pp)
   H2O + Phosphatidylglycerol (dihexadec-9-enoyl, n-C16:1) -> 2-Acyl-sn-glycero-3-phosphoglycerol (n-C16:1) + H+ + Hexadecenoate (n-C16:1)  (periplasm)

82. Cardiolipin synthase (periplasmic, n-C18:0) (CLPNS180pp)
   2 Phosphatidylglycerol (dioctadecanoyl, n-C18:0) <-> Cardiolipin (tetraoctadecanoyl, n-C18:0) + Glycerol  (periplasm)
   Genes: WP_068074007.1

83. Cardiolipin hydrolase (periplasm, n-C18:0) (CLPNH180pp)
   Cardiolipin (tetraoctadecanoyl, n-C18:0) + H2O -> H+ + 1,2-dioctadecanoyl-sn-glycerol 3-phosphate + Phosphatidylglycerol (dioctadecanoyl, n-C18:0)  (periplasm)

84. Phospholipase A2 (phosphatidate, n-C18:0) (periplasm) (PLIPA2A180pp), EC 3.1.1.4
   H2O + 1,2-dioctadecanoyl-sn-glycerol 3-phosphate -> 1-octadecanoyl-sn-glycerol 3-phosphate + H+ + Octadecanoate (n-C18:0)  (periplasm)

85. Lysophospholipase L1 (2-acylglycerophosphotidate, n-C18:0) (periplasm) (LPLIPAL1A180pp), EC 3.1.1.5
   1-octadecanoyl-sn-glycerol 3-phosphate + H2O -> Glycerol 3-phosphate + H+ + Octadecanoate (n-C18:0)  (periplasm)
   Genes: WP_068074062.1

86. Cardiolipin synthase (periplasmic, n-C18:1) (CLPNS181pp)
   2 Phosphatidylglycerol (dioctadec-11-enoyl, n-C18:1) <-> Cardiolipin (tetraoctadec-11-enoyl, n-C18:1) + Glycerol  (periplasm)
   Genes: WP_068074007.1

87. Cardiolipin hydrolase (periplasm, n-C18:1) (CLPNH181pp)
   Cardiolipin (tetraoctadec-11-enoyl, n-C18:1) + H2O -> H+ + 1,2-dioctadec-11-enoyl-sn-glycerol 3-phosphate + Phosphatidylglycerol (dioctadec-11-enoyl, n-C18:1)  (periplasm)

88. Phospholipase A2 (phosphatidate, n-C18:1) (periplasm) (PLIPA2A181pp)
   H2O + 1,2-dioctadec-11-enoyl-sn-glycerol 3-phosphate -> 1-octadec-11-enoyl-sn-glycerol 3-phosphate + H+ + Octadecenoate (n-C18:1)  (periplasm)

89. Lysophospholipase L1 (2-acylglycerophosphotidate, n-C18:1) (periplasm) (LPLIPAL1A181pp)
   1-octadec-11-enoyl-sn-glycerol 3-phosphate + H2O -> Glycerol 3-phosphate + H+ + Octadecenoate (n-C18:1)  (periplasm)
   Genes: WP_068074062.1

90. Phosphatidylglycerol phosphate phosphatase (periplasm, n-C14:0) (PGPP140pp)
   H2O + Phosphatidylglycerophosphate (ditetradecanoyl, n-C14:0) -> Phosphatidylglycerol (ditetradecanoyl, n-C14:0) + Phosphate  (periplasm)

91. Phosphatidylglycerol phosphate phosphatase (periplasm, n-C14:1) (PGPP141pp)
   H2O + Phosphatidylglycerophosphate (ditetradec-7-enoyl, n-C14:1) -> Phosphatidylglycerol (ditetradec-7-enoyl, n-C14:1) + Phosphate  (periplasm)

92. Phosphatidylglycerol phosphate phosphatase (periplasm, n-C16:0) (PGPP160pp), EC 3.1.3.27
   H2O + Phosphatidylglycerophosphate (dihexadecanoyl, n-C16:0) -> Phosphatidylglycerol (dihexadecanoyl, n-C16:0) + Phosphate  (periplasm)

93. Phosphatidylglycerol phosphate phosphatase (periplasm, n-C16:1) (PGPP161pp), EC 3.1.3.27
   H2O + Phosphatidylglycerophosphate (dihexadec-9-enoyl, n-C16:1) -> Phosphatidylglycerol (dihexadec-9-enoyl, n-C16:1) + Phosphate  (periplasm)

94. Phosphatidylglycerol phosphate phosphatase (periplasm, n-C18:0) (PGPP180pp), EC 3.1.3.27
   H2O + Phosphatidylglycerophosphate (dioctadecanoyl, n-C18:0) -> Phosphatidylglycerol (dioctadecanoyl, n-C18:0) + Phosphate  (periplasm)

95. Phosphatidylglycerol phosphate phosphatase (periplasm, n-C18:1) (PGPP181pp), EC 3.1.3.27
   H2O + Phosphatidylglycerophosphate (dioctadec-11-enoyl, n-C18:1) -> Phosphatidylglycerol (dioctadec-11-enoyl, n-C18:1) + Phosphate  (periplasm)

96. Phospholipase A1 (phosphatidylethanolamine, n-C12:0) (periplasm) (PLIPA1E120pp)
   H2O + Phosphatidylethanolamine (didodecanoyl, n-C12:0) -> 2-Acyl-sn-glycero-3-phosphoethanolamine (n-C12:0) + Dodecanoate (n-C12:0) + H+  (periplasm)

97. Phospholipase A1 (phosphatidylethanolamine, n-C14:0) (periplasm) (PLIPA1E140pp)
   H2O + Phosphatidylethanolamine (ditetradecanoyl, n-C14:0) -> 2-Acyl-sn-glycero-3-phosphoethanolamine (n-C14:0) + H+ + Tetradecanoate (n-C14:0)  (periplasm)

98. Phospholipase A1 (phosphatidylethanolamine, n-C14:1) (periplasm) (PLIPA1E141pp)
   H2O + Phosphatidylethanolamine (ditetradec-7-enoyl, n-C14:1) -> 2-Acyl-sn-glycero-3-phosphoethanolamine (n-C14:1) + H+ + Tetradecenoate (n-C14:1)  (periplasm)

99. Phospholipase A1 (phosphatidylethanolamine, n-C16:0) (periplasm) (PLIPA1E160pp), EC 3.1.1.32
   H2O + Phosphatidylethanolamine (dihexadecanoyl, n-C16:0) -> 2-Acyl-sn-glycero-3-phosphoethanolamine (n-C16:0) + H+ + Hexadecanoate (n-C16:0)  (periplasm)

100. Phospholipase A1 (phosphatidylethanolamine, n-C16:1) (periplasm) (PLIPA1E161pp)
   H2O + Phosphatidylethanolamine (dihexadec-9enoyl, n-C16:1) -> 2-Acyl-sn-glycero-3-phosphoethanolamine (n-C16:1) + H+ + Hexadecenoate (n-C16:1)  (periplasm)

101. Phospholipase A1 (phosphatidylethanolamine, n-C18:0) (periplasm) (PLIPA1E180pp), EC 3.1.1.32
   H2O + Phosphatidylethanolamine (dioctadecanoyl, n-C18:0) -> 2-Acyl-sn-glycero-3-phosphoethanolamine (n-C18:0) + H+ + Octadecanoate (n-C18:0)  (periplasm)

102. Phospholipase A1 (phosphatidylethanolamine, n-C18:1) (periplasm) (PLIPA1E181pp)
   H2O + Phosphatidylethanolamine (dioctadec-11-enoyl, n-C18:1) -> 2-Acyl-sn-glycero-3-phosphoethanolamine (n-C18:1) + H+ + Octadecenoate (n-C18:1)  (periplasm)